Bacterial secretion system - Candidatus Methylopumilus rimovensis
KEGG pathway mrk03070
Organism: Candidatus Methylopumilus rimovensis (Prokaryotes > Bacteria > Betaproteobacteria > Methylopumilus)
Derived from the reference map by orthology, which does not show that the pathway is active here.
Only part of this genome's gene assignments is listed here.
Class: Environmental Information Processing > Membrane transport

Genes
secA (FIT61_01455): preprotein translocase subunit SecA [K03070; EC 7.4.2.8]
secB (FIT61_05150): preprotein translocase subunit SecB [K03071]
secE (FIT61_05870): preprotein translocase subunit SecE [K03073]
secF (FIT61_01545): preprotein translocase subunit SecF [K03074]
secG (FIT61_04550): preprotein translocase subunit SecG [K03075]
secY (FIT61_05705): preprotein translocase subunit SecY [K03076]
ftsY (FIT61_01930): fused signal recognition particle receptor [K03110]
tatA (FIT61_05940): sec-independent protein translocase protein TatA [K03116]
tatC (FIT61_05930): sec-independent protein translocase protein TatC [K03118]
yajC (FIT61_01555): preprotein translocase subunit YajC [K03210]
yidC (FIT61_06715): YidC/Oxa1 family membrane protein insertase [K03217]
FIT61_00415: TolC family protein [K12340]
